Pathway: Glutathione metabolism - Chlamydia trachomatis A2497
KEGG pathway cra00480
Organism: Chlamydia trachomatis A2497 (Prokaryotes > Bacteria > Chlamydiota > Chlamydia)
The steps and any description are KEGG's general ones. This genome's genes are matched to them by orthology.
Class: Metabolism > Metabolism of other amino acids

[Reactions]
Cys-Gly => Glycine + L-Cysteine. Cys-Gly + H2O <=> L-Cysteine + Glycine (R00899, EC 3.4.11.1). Catalysed by leucyl aminopeptidase: CTO_0049.
R-S-Cysteinylglycine => S-Substituted L-cysteine + Glycine. R-S-Cysteinylglycine + H2O <=> S-Substituted L-cysteine + Glycine (R04951, EC 3.4.11.1). Catalysed by leucyl aminopeptidase: CTO_0049.
NADP+ => NADPH. 6-Phospho-D-gluconate + NADP+ <=> D-Ribulose 5-phosphate + CO2 + NADPH + H+ (R01528, EC 1.1.1.44). Catalysed by 6-phosphogluconate dehydrogenase: CTO_0068.
NADP+ => NADPH. beta-D-Glucose 6-phosphate + NADP+ <=> D-Glucono-1,5-lactone 6-phosphate + NADPH + H+ (R02736, EC 1.1.1.363, 1.1.1.49). Catalysed by glucose-6-phosphate 1-dehydrogenase: CTO_0203.
